Cardiac muscle contraction - Agelaius tricolor (tricolored blackbird)
KEGG pathway atrc04260
Organism: Agelaius tricolor (tricolored blackbird) (Eukaryotes > Animals > Birds > Passeriformes)
Derived from the reference map by orthology, which does not show that the pathway is active here.
Only part of this genome's gene assignments is listed here.
Class: Organismal Systems > Circulatory system

Contraction of the heart is a complex process initiated by the electrical excitation of cardiac myocytes (excitation-contraction coupling, ECC). In cardiac myocytes, Ca2+ influx induced by activation of voltage-dependent L-type Ca channels (DHP receptors) upon membrane depolarization triggers the release of Ca2+ via Ca2+ release channels (ryanodine receptors) of sarcoplasmic reticulum (SR) through a Ca2+ -induced Ca release (CICR) mechanism. Ca2+ ions released via the CICR mechanism diffuse through the cytosolic space to contractile proteins to bind to troponinC resulting in the release of inhibition induced by troponinI. The Ca2+ binding to troponinC thereby triggers the sliding of thin and thick filaments, that is, the activation of a crossbridge and subsequent cardiac force development and/or cell shortening. Recovery occurs as Ca2+ is pumped out of the cell by the Na+/Ca2+ exchanger (NCX) or is returned to the sarcoplasmic reticulum (SR) by sarco(endo)plasmic Ca2+ -ATPase (SERCA) pumps on the non-junctional region of the SR.

Interactions and regulation (reference wiring, genes placed by orthology)
- The complex of TRDN + ASPH + RYR2 binds CASQ2.
- Calcium cation binds TNNC1.
- TNNC1 binds TNNI3 and TNNT2.
- TNNI3 binds TNNT2.
- TNNI3 dissociates from ACTC1.
- TNNT2 binds TPM1/TPM2/TPM4.
- TPM1/TPM2/TPM4 binds ACTC1.
- ACTC1 binds MYL2 group (MYL2, MYL3, MYL4, 139600570 [MYH6_7]).
- Calcium cation dissociates from TNNC1.
- TNNI3 binds ACTC1.
- TNNT2 binds TNNC1.
- ACTC1 dissociates from MYL2 group.

Genes
- UQCRFS1 (139596237): ubiquinol-cytochrome c reductase iron-sulfur subunit [K00411; EC 7.1.1.8]
- CYC1 (139585456): ubiquinol-cytochrome c reductase cytochrome c1 subunit [K00413]
- UQCRC1 (139595900): ubiquinol-cytochrome c reductase core subunit 1 [K00414]
- UQCRC2 (139598124): ubiquinol-cytochrome c reductase core subunit 2 [K00415]
- UQCRH (139594477): ubiquinol-cytochrome c reductase subunit 6 [K00416]
- UQCRQ (139597867): ubiquinol-cytochrome c reductase subunit 8 [K00418]
- UQCR10 (139598858): ubiquinol-cytochrome c reductase subunit 9 [K00419]
- UQCR11 (139602143): ubiquinol-cytochrome c reductase subunit 10 [K00420]
- ASPH (139586534): aspartate beta-hydroxylase [K00476; EC 1.14.11.16]
- FXYD2 (139600932): sodium/potassium-transporting ATPase subunit gamma (FXYD domain-containing ion transport regulator 2) [K01538]
- ATP1A3 (139586098): sodium/potassium-transporting ATPase subunit alpha [K01539; EC 7.2.2.13]
- 139586990: sodium/potassium-transporting ATPase subunit alpha [K01539; EC 7.2.2.13]
- ATP1A1 (139592902): sodium/potassium-transporting ATPase subunit alpha [K01539; EC 7.2.2.13]
- ATP1B1 (139592947): sodium/potassium-transporting ATPase subunit beta [K01540]
- ATP1B3 (139594925): sodium/potassium-transporting ATPase subunit beta [K01540]
- ATP1B4 (139597281): sodium/potassium-transporting ATPase subunit beta [K01540]
- COX4I1 (139596473): cytochrome c oxidase subunit 4 [K02263]
- COX5A (139596986): cytochrome c oxidase subunit 5a [K02264]
- COX5B (139585234): cytochrome c oxidase subunit 5b [K02265]
- COX6A1 (139598761): cytochrome c oxidase subunit 6a [K02266]
- COX6B1 (139586300): cytochrome c oxidase subunit 6b [K02267]
- COX6C (139587318): cytochrome c oxidase subunit 6c [K02268]
- COX7A2L (139590061): cytochrome c oxidase subunit 7a [K02270]
- COX7C (139604112): cytochrome c oxidase subunit 7c [K02272]
- CACNA1C (139587708): voltage-dependent calcium channel L type alpha-1C [K04850]
- CACNA1D (139595927): voltage-dependent calcium channel L type alpha-1D [K04851]
- CACNA1F (139586671): voltage-dependent calcium channel L type alpha-1F [K04853]
- CACNA1S (139601283): voltage-dependent calcium channel L type alpha-1S [K04857]
- CACNA2D1 (139588527): voltage-dependent calcium channel alpha-2/delta-1 [K04858]
- CACNA2D2 (139595996): voltage-dependent calcium channel alpha-2/delta-2 [K04859]
- CACNA2D3 (139595923): voltage-dependent calcium channel alpha-2/delta-3 [K04860]
- CACNA2D4 (139587719): voltage-dependent calcium channel alpha-2/delta-4 [K04861]
- CACNB1 (139601438): voltage-dependent calcium channel beta-1 [K04862]
- CACNB2 (139590916): voltage-dependent calcium channel beta-2 [K04863]
- CACNG1 (139601874): voltage-dependent calcium channel gamma-1 [K04866]
- CACNG2 (139587973): voltage-dependent calcium channel gamma-2 [K04867]
- CACNG3 (139598414): voltage-dependent calcium channel gamma-3 [K04868]
- CACNG4 (139601871): voltage-dependent calcium channel gamma-4 [K04869]
- CACNG5 (139601873): voltage-dependent calcium channel gamma-5 [K04870]
- RYR2 (139592526): (RefSeq) ryanodine receptor 2 isoform X1 [K04962]
- SLC9A1 (139602836): sodium/hydrogen exchanger 1 [K05742]
- SLC8A2 (139585837): solute carrier family 8 (sodium/calcium exchanger) [K05849]
- SLC8A1 (139588539): solute carrier family 8 (sodium/calcium exchanger) [K05849]
- SLC8A3 (139590077): solute carrier family 8 (sodium/calcium exchanger) [K05849]
- ATP2A1 (139587075): P-type Ca2+ transporter type 2A [K05853; EC 7.2.2.10]
- ATP2A2 (139598538): P-type Ca2+ transporter type 2A [K05853; EC 7.2.2.10]
- ATP2A3 (139600096): P-type Ca2+ transporter type 2A [K05853; EC 7.2.2.10]
- TNNC1 (139596102): troponin C, slow skeletal and cardiac muscles [K05865]
- MYL2 (139598467): LOW QUALITY PROTEIN: myosin regulatory light chain 2, ventricular/cardiac muscle isoform [K10351]
- TPM1 (139597055): tropomyosin 1 [K10373]
- TPM2 (139589302): tropomyosin 2 [K10374]
- TPM4 (139602188): tropomyosin 4 [K10375]
- SLC9A7 (139585473): solute carrier family 9 (sodium/hydrogen exchanger), member 6/7 [K12041]
- SLC9A6 (139597223): solute carrier family 9 (sodium/hydrogen exchanger), member 6/7 [K12041]
- TNNI3 (139587099): troponin I, cardiac muscle [K12044]
- TNNT2 (139601164): troponin T, cardiac muscle [K12045]
- ACTC1 (139590005): actin, alpha cardiac muscle [K12314]
- MYL3 (139605003): myosin light chain 3 [K12749]
- MYL4 (139601826): myosin light chain 4 [K12750]
- 139600570: myosin-6 isoform X1 [K17751]
- CASQ2 (139592907): calsequestrin 2 [K23445]
- TRDN (139594911): triadin [K23449]
